Carbohydrate-active enzymes of one genome, by CAZy family (locus or protein name [GenBank protein]).
Glycoside Hydrolases (GH) in 46 proteins; GlycosylTransferases (GT) in 53 proteins; Polysaccharide Lyases (PL) in 7 proteins; Carbohydrate Esterases (CE) in 11 proteins; Auxiliary Activitys (AA) in 1 proteins; Carbohydrate-Binding Modules (CBM) in 18 proteins

GH1 (5): BSUW23_01765 (BglC) [ADM36410.1]; BSUW23_02990 (GmuD) [ADM36654.1]; BSUW23_19390 [ADM39912.1]; BSUW23_19565 (BglH) [ADM39945.1]; BSUW23_20005 (BglA) [ADM40033.1]
GH3 (1): BSUW23_00860 (YbbD) [ADM36229.1]
GH4 (4): BSUW23_03635 (LplD) [ADM36783.1]; BSUW23_04145 (MalA) [ADM36885.1]; BSUW23_14685 (MelA) [ADM38974.1]; BSUW23_19120 (LicH) [ADM39858.1]
GH5+CBM3 (1): BSUW23_09325 (EglS) [ADM37911.1]
GH11 (1): BSUW23_09035 [ADM37853.1]
GH13 (3): BSUW23_01455 (YcdG) [ADM36348.1]; BSUW23_03955 (TreA) [ADM36847.1]; BSUW23_15205 (YugT) [ADM39078.1]
GH13+CBM26 (1): BSUW23_01555 (AmyE) [ADM36368.1]
GH16 (1): BSUW23_10175 [ADM38077.1]
GH18 (1): BSUW23_16705 (YvbX) [ADM39376.1]
GH23 (2): BSUW23_05850 (YjbJ) [ADM37223.1]; BSUW23_10245 (YocA) [ADM38089.1]
GH26 (1): BSUW23_03010 (GmuG) [ADM36658.1]
GH32 (2): sucrase-6-phosphate hydrolase (SacA) [ABV89920.1]; BSUW23_16935 (LevB) [ADM39422.1]
GH32+CBM66 (1): BSUW23_13050 (SacC) [ADM38648.1]
GH42 (2): BSUW23_03610 (YesZ) [ADM36778.1]; BSUW23_16775 (GanA) [ADM39390.1]
GH43 (2): BSUW23_14000 (AbnA) [ADM38837.1]; BSUW23_19620 (AbnB) [ADM39956.1]
GH43+CBM91 (1): BSUW23_09015 (XynB) [ADM37849.1]
GH51 (2): BSUW23_13830 (XsA) [ADM38803.1]; BSUW23_13955 (AbfA) [ADM38828.1]
GH53 (2): BSUW23_16765 (fragment) [ADM39388.1]; BSUW23_16770 (fragment) [ADM39389.1]
GH68 (1): levansucrase (SacB,BSUW23_16930) [ADM39421.1]
GH73 (3): LytD [CAJ97392.1]; BSUW23_09540 [ADM37954.1]; BSUW23_15110 (LytG) [ADM39059.1]
GH105 (2): BSUW23_03570 (YesR) [ADM36770.1]; BSUW23_14595 (YteR) [ADM38956.1]
GH146 (1): BSUW23_17775 (fragment) [ADM39590.1]
GH171 (1): BSUW23_00855 (YbbC) [ADM36228.1]
GHnc (1): BSUW23_06490 (ZkdO) [ADM37347.1]
GT1 (3): BSUW23_02930 (YdhE) [ADM36642.1]; BSUW23_06215 (YjiC) [ADM37292.1]; BSUW23_10375 (YojK) [ADM38115.1]
GT2 (19): teichuronic acid synthesis protein (TuaG) [CAJ97423.1]; GgnB [CAJ97402.1]; GgnA [CAJ97401.1]; TarN [CAJ97410.1]; UDP-Glc: [wall teichoic acid] polyribitol phosphate acid β-glucosyltransferase (TarQ; BSUW23_17465) [CAJ97416.1]; BSUW23_06605 (YkcC) [ADM37370.1]; BSUW23_02225 (YdaM) [ADM36503.1]; BSUW23_16870 (EpsE) [ADM39409.1]; BSUW23_10110 [ADM38066.1]; BSUW23_16845 (EpsJ) [ADM39404.1]; BSUW23_03715 (YfnE) [ADM36799.1]; BSUW23_04330 [ADM36920.1]; BSUW23_06745 [ADM37397.1]; BSUW23_06870 (YkoT) [ADM37422.1]; BSUW23_10115 [ADM38067.1]; BSUW23_10575 (CgeD) [ADM38155.1]; BSUW23_16855 (EpsH) [ADM39406.1]; BSUW23_18725 (SpsA) [ADM39779.1]; BSUW23_18765 (YwdF) [ADM39787.1]
GT4 (10): BSUW23_17500 (TarM) [CAJ97409.1]; teichuronic acid synthesis protein (TuaC) [CAJ97419.1]; TuaH [CAJ97424.1]; BSUW23_14990 (YtcC) [ADM39035.1]; BSUW23_17425 (TuaH) [ADM39520.1]; BSUW23_11015 (YpjH) [ADM38243.1]; BSUW23_12350 (YqgM) [ADM38508.1]; BSUW23_15005 (CotsA) [ADM39038.1]; BSUW23_16865 (EpsF) [ADM39408.1]; BSUW23_16875 (EpsD) [ADM39410.1]
GT5 (1): BSUW23_15025 (GlgA) [ADM39042.1]
GT8 (1): BSUW23_19040 (GspA) [ADM39842.1]
GT26 (2): TarA [CAC86111.1]; N-acetylglucosaminyl-PP-undecaprenol β-N-acetylmannosaminyltransferase (TarA) [CAJ97398.1]
GT28 (3): BSUW23_10730 (UgtP) [ADM38186.1]; BSUW23_07840 (MurG) [ADM37616.1]; BSUW23_06850 (YkoN) [ADM37418.1]
GT35 (1): BSUW23_15020 (GlgP) [ADM39041.1]
GT51 (4): BSUW23_18525 (PbpG) [ADM39740.1]; BSUW23_05115 (PbpF) [ADM37076.1]; BSUW23_10945 (PonA) [ADM38229.1]; BSUW23_15330 (PbpD) [ADM39103.1]
GT119 (5): BSUW23_18835 (RodA) (fragment) [ADM39801.1]; BSUW23_07835 (SpovE) [ADM37615.1]; BSUW23_11640 [ADM38368.1]; BSUW23_07645 (FtsW) [ADM37577.1]; BSUW23_11645 [ADM38369.1]
GT122 (1): BSUW23_16860 (EpsG) [ADM39407.1]
GTnc (3): BSUW23_03710 [ADM36798.1]; BSUW23_03720 (probable fragment) [ADM36800.1]; BSUW23_18695 (SpsG) [ADM39773.1]
PL1 (2): BSUW23_03840 (PeL) [ADM36824.1]; BSUW23_09955 (PelB) [ADM38035.1]
PL3 (1): BSUW23_17130 (PelC) [ADM39461.1]
PL9 (1): BSUW23_17955 (YwoF) [ADM39626.1]
PL11 (2): BSUW23_03595 (YesW) [ADM36775.1]; BSUW23_03600 (YesX) [ADM36776.1]
PL26 (1): BSUW23_03615 (YetA) [ADM36779.1]
CE4 (5): BSUW23_00800 (YbaN) [ADM36219.1]; BSUW23_04040 (PdaA) [ADM36864.1]; BSUW23_04880 (YheN) [ADM37030.1]; BSUW23_06155 (YjeA) [ADM37280.1]; BSUW23_08600 (YlxY) [ADM37766.1]
CE7 (1): BSUW23_01625 (CaH) [ADM36382.1]
CE9 (1): BSUW23_17160 (NagA) [ADM39467.1]
CE12 (3): BSUW23_03580 (RhgT) [ADM36772.1]; BSUW23_03605 (YesY) [ADM36777.1]; BSUW23_19425 (YxiM) [ADM39919.1]
CE14 (1): BSUW23_11020 [ADM38244.1]
AA10 (1): BSUW23_10080 (ChbA) [ADM38060.1]
CBM48+GH13 (1): BSUW23_15040 (GlgB) [ADM39045.1]
CBM50 (4): BSUW23_06560 (ZlyA) [ADM37361.1]; BSUW23_09500 [ADM37946.1]; BSUW23_06345 (ZlyB) [ADM37318.1]; BSUW23_13480 (SafA) [ADM38733.1]
CBM50+CBM50 (1): BSUW23_10290 (YocH) [ADM38098.1]
CBM50+CBM50+CBM50 (1): BSUW23_04755 (LytE) [ADM37005.1]
CBM50+CBM50+CBM50+CBM50 (1): BSUW23_10370 (CwlS) [ADM38114.1]
CBM50+CBM50+CBM50+CBM50+CBM50 (1): BSUW23_04730 (LytF) [ADM37000.1]
CBM50+CBM50+GH18 (2): BSUW23_00085 (YaaH) [ADM36075.1]; BSUW23_02925 (YdhD) [ADM36641.1]
CBM63 (1): BSUW23_09945 (ExlX) [ADM38033.1]
CBM68+CBM48+GH13 (1): BSUW23_14505 (AmyX) [ADM38938.1]

Name of this entry: Bacillus spizizenii str. W23.